Organism: Mucilaginibacter xinganensis. Proteins placed by automatic annotation (unreviewed entries).

Sub-pathway: (R)-pantoate from 3-methyl-2-oxobutanoate
Step 1 of 2: 3-methyl-2-oxobutanoate hydroxymethyltransferase (EC 2.1.2.11). Genes: panB (MuYL_3801, A0A223P0R8)
  (6R)-5,10-methylene-5,6,7,8-tetrahydrofolate + 3-methyl-2-oxobutanoate + H2O = 2-dehydropantoate + (6S)-5,6,7,8-tetrahydrofolate [RHEA:11824]

Sub-pathway: beta-alanine from L-aspartate
Step 1 of 1: aspartate 1-decarboxylase (EC 4.1.1.11). Genes: panD (MuYL_0254, A0A223NQP6)
  L-aspartate + H(+) = beta-alanine + CO2 [RHEA:19497]

Sub-pathway: (R)-pantothenate from (R)-pantoate and beta-alanine
Step 1 of 1: pantoate--beta-alanine ligase (AMP-forming) (EC 6.3.2.1). Genes: panC (MuYL_0772, A0A223NS16)
  (R)-pantoate + beta-alanine + ATP = (R)-pantothenate + AMP + diphosphate + H(+) [RHEA:10912]

Pathway: (R)-pantothenate biosynthesis (cofactor biosynthesis) in Mucilaginibacter xinganensis.
